Spermidine biosynthesis in Haloferax profundi

Class: Amine and polyamine biosynthesis. Proteins placed by automatic annotation (unreviewed entries).

Sub-pathway: spermidine from putrescine
Step 1 of 1: spermidine synthase (EC 2.5.1.16). Genes: speE (AUR66_09980, A0A0W1STM6)
  S-adenosyl 3-(methylsulfanyl)propylamine + putrescine = S-methyl-5'-thioadenosine + spermidine + H(+) [RHEA:12721]
